Organism: Embleya scabrispora. Proteins placed by automatic annotation (unreviewed entries).

Sub-pathway: D-glyceraldehyde 3-phosphate and beta-D-fructose 6-phosphate from D-ribose 5-phosphate and D-xylulose 5-phosphate (non-oxidative stage)
Step 2 of 3: transaldolase (EC 2.2.1.2). Genes: tal (B4N89_22800, A0A1T3P2T4)
  D-sedoheptulose 7-phosphate + D-glyceraldehyde 3-phosphate = D-erythrose 4-phosphate + beta-D-fructose 6-phosphate [RHEA:17053]

Sub-pathway: D-ribulose 5-phosphate from D-glucose 6-phosphate (oxidative stage)
Step 1 of 3: glucose-6-phosphate dehydrogenase (NADP(+)) (EC 1.1.1.49); glucose-6-phosphate dehydrogenase [NAD(P)(+)] (EC 1.1.1.363). Genes: zwf (B4N89_22810, A0A1T3P318)
  D-glucose 6-phosphate + NADP(+) = 6-phospho-D-glucono-1,5-lactone + NADPH + H(+) [RHEA:15841]
Step 2 of 3: 6-phosphogluconolactonase (EC 3.1.1.31). Genes: pgl (B4N89_22820, A0A1T3P2S4)
  6-phospho-D-glucono-1,5-lactone + H2O = 6-phospho-D-gluconate + H(+) [RHEA:12556]
Step 3 of 3: phosphogluconate dehydrogenase (NADP(+)-dependent, decarboxylating) (EC 1.1.1.44). Genes: B4N89_19300 (A0A1T3P101)
  6-phospho-D-gluconate + NADP(+) = D-ribulose 5-phosphate + CO2 + NADPH [RHEA:10116]

Pathway: pentose phosphate pathway (carbohydrate degradation) in Embleya scabrispora.
